Nucleotide metabolism

Organism: Juglans regia
Source: Plant Reactome R-JRE-5655149; GO: nucleotide metabolic process (GO:0009117)

Inferred computationally, by protein orthology, from the curated rice pathway; names of forms and residue numbers follow that pathway's proteins.

Parent pathway: Metabolism and regulation
Sub-pathways:
- PRPP biosynthesis I
- Ureide biosynthesis

Members (sub-pathways included) (16): Jr10_16370, Jr14_02540, Jr14_02550, Jr14_02730, Jr14_02740, Jr16_09580, LOC108981904, LOC108987018, LOC108989555, LOC108996282, LOC108998973, LOC109002171, LOC109003655, LOC109005754, LOC109009227, LOC109016409